A KEGG organism pathway
Organism: Apibacter sp. B2966 (Prokaryotes > Bacteria > Bacteroidota > Apibacter)
Derived from the reference map by orthology, which does not show that the pathway is active here.

[Genes]
G8C43_06660: anthranilate synthase component I family protein [K01657; EC 4.1.3.27]
G8C43_06650: aminodeoxychorismate/anthranilate synthase component II [K01658; EC 4.1.3.27]
G8C43_02070: long-chain fatty acid--CoA ligase [K01897; EC 6.2.1.3]
G8C43_08825: long-chain fatty acid--CoA ligase [K01897; EC 6.2.1.3]
ribA (G8C43_03510): GTP cyclohydrolase II [K01497; EC 3.5.4.25]
ribD (G8C43_03965): bifunctional diaminohydroxyphosphoribosylaminopyrimidine deaminase/5-amino-6-(5-phosphoribosylamino)uracil reductase RibD [K11752; EC 3.5.4.26, 1.1.1.193]
G8C43_00950: TolC family protein [K18139]
G8C43_09700: hypothetical protein [K11031]
G8C43_09710: hypothetical protein [K11031]
yidC (G8C43_09870): membrane protein insertase YidC [K03217]
secD (G8C43_09835): protein translocase subunit SecD [K12257]
secE (G8C43_04250): preprotein translocase subunit SecE [K03073]
secG (G8C43_07425): preprotein translocase subunit SecG [K03075]
secY (G8C43_04565): preprotein translocase subunit SecY [K03076]
yajC (G8C43_07440): preprotein translocase subunit YajC [K03210]
secA (G8C43_02495): preprotein translocase subunit SecA [K03070; EC 7.4.2.8]
ftsY (G8C43_08500): signal recognition particle-docking protein FtsY [K03110]
ffh (G8C43_09225): signal recognition particle protein [K03106; EC 3.6.5.4]

Name of this pathway: Quorum sensing - Apibacter sp. B2966
KEGG pathway apib02024
Class: Cellular Processes > Cellular community - prokaryotes
